# Biosynthesis of various antibiotics - Jonesia denitrificans
KEGG pathway jde00998
Organism: Jonesia denitrificans (Prokaryotes > Bacteria > Actinomycetota > Jonesia)
Derived from the reference map by orthology, which does not show that the pathway is active here.
Class: Metabolism > Biosynthesis of other secondary metabolites

[Reactions]
  Anthraniloyl-CoA => 2-Methylquinolin-4-ol. Anthraniloyl-CoA + 2 Malonyl-CoA <=> 2-Methylquinolin-4-ol + 3 CO2 + 3 CoA (R12049, EC 2.3.1.-). Catalysed by acyl carrier protein: Jden_1517.
  O-Phospho-L-serine => N-[(2S)-2-Amino-2-carboxyethyl]-L-glutamate. O-Phospho-L-serine + L-Glutamate <=> N-[(2S)-2-Amino-2-carboxyethyl]-L-glutamate + Orthophosphate (R11705, EC 2.5.1.140). Catalysed by N-(2-amino-2-carboxyethyl)-L-glutamate synthase: Jden_2538.

[Compounds on the reference map, across all species]
ATP; Pyruvate; Acetyl-CoA; L-Glutamate; 2-Oxoglutarate; Oxaloacetate; L-Aspartate; FMN; L-Arginine; L-Serine; Phosphoenolpyruvate; L-Ornithine; L-Tyrosine; Malonyl-CoA; D-Fructose 6-phosphate; Nitrite; D-Glucose 6-phosphate; Anthranilate; Isopentenyl diphosphate; 3-Phospho-D-glycerate; Chorismate; Prephenate; D-Erythrose 4-phosphate; Geranylgeranyl diphosphate; L-Aspartate 4-semialdehyde; trans,trans-Farnesyl diphosphate; O-Acetyl-L-serine; O-Phospho-L-serine; 3-(4-Hydroxyphenyl)pyruvate; Puromycin; Pentalenene; Anthraniloyl-CoA; 3-Phosphonopyruvate; Phosphonoacetaldehyde; L-2,3-Diaminopropanoate; N(omega)-Hydroxyarginine; 2-Hydroxyethylphosphonate; (S)-2-Hydroxypropylphosphonate; Fosfomycin; 3'-Keto-3'-deoxy-ATP; 3'-Keto-3'-deoxy-AMP; 3'-Amino-3'-deoxy-AMP; N6,N6,O-Tridemethylpuromycin-5'-phosphate; N-Acetyl-N6,N6,O-tridemethylpuromycin-5'-phosphate; N-Acetyl-N6,O-didemethylpuromycin-5'-phosphate; N-Acetyl-O-demethylpuromycin-5'-phosphate; N-Acetyl-O-demethylpuromycin; N-Acetylpuromycin; Hydroxyurea; Cycloserine; Fumagillin; Aurachin D; 3-Amino-4-hydroxybenzoate; Kanosamine; Kanosamine 6-phosphate; Terpentetriene; Terpentedienyl diphosphate; Pentalen-13-al; Pentalenolactone F; Pentalenolactone D; 1-Deoxy-11-oxopentalenate; Neopentalenolactone D; 1-Deoxy-11beta-hydroxypentalenate; 1-Deoxypentalenate; Pentalenate; Pentalenolactone; O-Ureido-L-serine; O-Ureido-D-serine; 3-Dehydro-D-glucose 6-phosphate; L-Dihydroanticapsin; L-Anticapsin; Bacilysin; 3-[(4R)-4-Hydroxycyclohexa-1,5-dien-1-yl]-2-oxopropanoate; N3-Fumaroyl-L-2,3-diaminopropanoate; Dapdiamide A; Dapdiamide B; Dapdiamide C; 3-{[(2E)-4-Amino-4-oxobut-2-enoyl]amino}-L-alanine; 3-[(1E,4R)-4-Hydroxycyclohex-2-en-1-ylidene]-2-oxopropanoate; (3E)-3-[(1R,5R,6S)-5-Hydroxy-7-oxabicyclo[4.1.0]heptan-2-ylidene]-2-oxopropanoate; 3-[(1R,2S,5R,6S)-5-Hydroxy-7-oxabicyclo[4.1.0]heptan-2-yl]-2-oxopropanoate; Terpentecin; Aurachin B; 4-Hydroxy-2-methyl-3-oxo-4-[(2E,6E)-farnesyl]-3,4-dihydroquinoline 1-oxide; Aurachin C; N-[(2S)-2-Amino-2-carboxyethyl]-L-glutamate; 8-Amino-8-demethylriboflavin; Roseoflavin; 8-Demethyl-8-(methylamino)riboflavin; 8-Demethyl-8-formylriboflavin 5'-phosphate; 8-Carboxy-8-demethylriboflavin 5'-phosphate; 8-Amino-8-demethylriboflavin 5'-phosphate; 2-Methylquinolin-4-ol; Aurachin B epoxide; Aurachin A; Cytidine 5'-{[hydroxy(2-hydroxyethyl)phosphonoyl]phosphate}; Cytidine 5'-({hydroxy[(S)-2-hydroxypropyl]phosphonoyl}phosphate); (2S)-2-Nitrobutanedioate; Cremeomycin; 3-Amino-2-hydroxy-4-methoxybenzoate; 3-Amino-2,4-dihydroxybenzoate; (+)-exo-beta-Bergamotene; Fumagillol; 5-Dehydrofumagillol; 5-Dehydro-6-demethoxyfumagillol; 5-Dehydro-6-demethoxy-6-hydroxyfumagillol; Prefumagillin; Dodecapentaenoyl-[acyl-carrier protein]

[Related pathways]
  Glycolysis / Gluconeogenesis; Citrate cycle (TCA cycle); Pentose phosphate pathway; Arginine biosynthesis; Alanine, aspartate and glutamate metabolism; Glycine, serine and threonine metabolism; Phenylalanine, tyrosine and tryptophan biosynthesis; Terpenoid backbone biosynthesis
